L-threonine biosynthesis in Legionella spiritensis

Class: Amino-acid biosynthesis. Proteins placed by automatic annotation (unreviewed entries).

Sub-pathway: L-threonine from L-aspartate
Step 2 of 5: aspartate-semialdehyde dehydrogenase (EC 1.2.1.11). Genes: asd (Lspi_1324, A0A0W0Z5X2)
  L-aspartate 4-semialdehyde + phosphate + NADP(+) = 4-phospho-L-aspartate + NADPH + H(+) [RHEA:24284]

Not placed at a step:
Other members. Genes: lysAC (Lspi_2692, A0A0W0YX33)
